IMP biosynthesis via de novo pathway in Rugamonas fusca

Class: Purine metabolism. Proteins placed by automatic annotation (unreviewed entries).

Sub-pathway: IMP from 5-formamido-1-(5-phospho-D-ribosyl)imidazole-4-carboxamide
Step 1 of 1: IMP cyclohydrolase (EC 3.5.4.10); phosphoribosylaminoimidazolecarboxamide formyltransferase (EC 2.1.2.3). Genes: purH (H3H36_10305, A0A7W2EGY4)
  IMP + H2O = 5-formamido-1-(5-phospho-D-ribosyl)imidazole-4-carboxamide [RHEA:18445]
  (6R)-10-formyltetrahydrofolate + 5-amino-1-(5-phospho-beta-D-ribosyl)imidazole-4-carboxamide = 5-formamido-1-(5-phospho-D-ribosyl)imidazole-4-carboxamide + (6S)-5,6,7,8-tetrahydrofolate [RHEA:22192]

Sub-pathway: N(1)-(5-phospho-D-ribosyl)glycinamide from 5-phospho-alpha-D-ribose 1-diphosphate
Step 1 of 2: amidophosphoribosyltransferase (EC 2.4.2.14). Genes: purF (H3H36_21275, A0A7W2I8R3)
  5-phospho-beta-D-ribosylamine + L-glutamate + diphosphate = 5-phospho-alpha-D-ribose 1-diphosphate + L-glutamine + H2O [RHEA:14905]
Step 2 of 2: phosphoribosylamine--glycine ligase (EC 6.3.4.13). Genes: purD (H3H36_21700, A0A7W2ELF2)
  5-phospho-beta-D-ribosylamine + glycine + ATP = N(1)-(5-phospho-beta-D-ribosyl)glycinamide + ADP + phosphate + H(+) [RHEA:17453]

Sub-pathway: N(2)-formyl-N(1)-(5-phospho-D-ribosyl)glycinamide from N(1)-(5-phospho-D-ribosyl)glycinamide (10-formyl THF route)
Step 1 of 1: phosphoribosylglycinamide formyltransferase 1 (EC 2.1.2.2). Genes: purN (H3H36_08680, A0A7W2I6L2)
  N(1)-(5-phospho-beta-D-ribosyl)glycinamide + (6R)-10-formyltetrahydrofolate = N(2)-formyl-N(1)-(5-phospho-beta-D-ribosyl)glycinamide + (6S)-5,6,7,8-tetrahydrofolate + H(+) [RHEA:15053]

Sub-pathway: N(2)-formyl-N(1)-(5-phospho-D-ribosyl)glycinamide from N(1)-(5-phospho-D-ribosyl)glycinamide (formate route)
Step 1 of 1: phosphoribosylglycinamide formyltransferase 2 (EC 6.3.1.21). Genes: purT (H3H36_03085, A0A7W2EES4)
  N(1)-(5-phospho-beta-D-ribosyl)glycinamide + formate + ATP = N(2)-formyl-N(1)-(5-phospho-beta-D-ribosyl)glycinamide + ADP + phosphate + H(+) [RHEA:24829]

Sub-pathway: 5-amino-1-(5-phospho-D-ribosyl)imidazole from N(2)-formyl-N(1)-(5-phospho-D-ribosyl)glycinamide
Step 1 of 2: phosphoribosylformylglycinamidine synthase (EC 6.3.5.3). Genes: purL (H3H36_01620, A0A7W2EDR2)
  N(2)-formyl-N(1)-(5-phospho-beta-D-ribosyl)glycinamide + L-glutamine + ATP + H2O = 2-formamido-N(1)-(5-O-phospho-beta-D-ribosyl)acetamidine + L-glutamate + ADP + phosphate + H(+) [RHEA:17129]
Step 2 of 2: phosphoribosylformylglycinamidine cyclo-ligase (EC 6.3.3.1). Genes: purM (H3H36_16045, A0A7W2EJ69)
  2-formamido-N(1)-(5-O-phospho-beta-D-ribosyl)acetamidine + ATP = 5-amino-1-(5-phospho-beta-D-ribosyl)imidazole + ADP + phosphate + H(+) [RHEA:23032]

Sub-pathway: 5-amino-1-(5-phospho-D-ribosyl)imidazole-4-carboxylate from 5-amino-1-(5-phospho-D-ribosyl)imidazole (N5-CAIR route)
Step 1 of 2: 5-(carboxyamino)imidazole ribonucleotide synthase (EC 6.3.4.18). Genes: purK (H3H36_16200, A0A7W2EJB7)
  5-amino-1-(5-phospho-beta-D-ribosyl)imidazole + hydrogencarbonate + ATP = 5-carboxyamino-1-(5-phospho-D-ribosyl)imidazole + ADP + phosphate + 2 H(+) [RHEA:19317]
Step 2 of 2: 5-(carboxyamino)imidazole ribonucleotide mutase (EC 5.4.99.18). Genes: purE (H3H36_16195, A0A7W2EJ88)
  5-carboxyamino-1-(5-phospho-D-ribosyl)imidazole + H(+) = 5-amino-1-(5-phospho-D-ribosyl)imidazole-4-carboxylate [RHEA:13193]

Sub-pathway: 5-amino-1-(5-phospho-D-ribosyl)imidazole-4-carboxamide from 5-amino-1-(5-phospho-D-ribosyl)imidazole-4-carboxylate
Step 1 of 2: phosphoribosylaminoimidazolesuccinocarboxamide synthase (EC 6.3.2.6). Genes: purC (H3H36_16190, A0A7W2EJE8)
  5-amino-1-(5-phospho-D-ribosyl)imidazole-4-carboxylate + L-aspartate + ATP = (2S)-2-[5-amino-1-(5-phospho-beta-D-ribosyl)imidazole-4-carboxamido]succinate + ADP + phosphate + 2 H(+) [RHEA:22628]
Step 2 of 2: adenylosuccinate lyase (EC 4.3.2.2). Genes: purB (H3H36_17455, A0A7W2I836)
  N(6)-(1,2-dicarboxyethyl)-AMP = fumarate + AMP [RHEA:16853]
  (2S)-2-[5-amino-1-(5-phospho-beta-D-ribosyl)imidazole-4-carboxamido]succinate = 5-amino-1-(5-phospho-beta-D-ribosyl)imidazole-4-carboxamide + fumarate [RHEA:23920]

Sub-pathway: formate from 10-formyl-5,6,7,8-tetrahydrofolate
Step 1 of 1: formyltetrahydrofolate deformylase (EC 3.5.1.10). Genes: purU (H3H36_13760, A0A7W2EID9)
  (6R)-10-formyltetrahydrofolate + H2O = (6S)-5,6,7,8-tetrahydrofolate + formate + H(+) [RHEA:19833]
